L-histidine degradation into L-glutamate in Caulobacter radicis

Class: Amino-acid degradation. Proteins placed by automatic annotation (unreviewed entries).

Sub-pathway: N-formimidoyl-L-glutamate from L-histidine
Step 1 of 3: histidine ammonia-lyase (EC 4.3.1.3). Genes: hutH (DDF65_05005, A0A2T9JTF8)
  L-histidine = trans-urocanate + NH4(+) [RHEA:21232]
Step 2 of 3: urocanate hydratase (EC 4.2.1.49). Genes: hutU (DDF65_04990, A0A2T9JTF7)
  4-imidazolone-5-propanoate = trans-urocanate + H2O [RHEA:13101]
Step 3 of 3: imidazolonepropionase (EC 3.5.2.7). Genes: hutI (DDF65_05010, A0A2T9JTV9)
  4-imidazolone-5-propanoate + H2O = N-formimidoyl-L-glutamate [RHEA:23660]
